A KEGG organism pathway
Organism: Candidatus Nucleicultrix amoebiphila (Prokaryotes > Bacteria > Alphaproteobacteria > Nucleicultrix)
Projected from a reference pathway through KEGG orthologs, so not all of it need apply to this organism.

[Genes]
  GQ61_08690: hypothetical protein [K01779; EC 5.1.1.13]

[Compounds on the reference map, across all species]
L-Serine; Viomycin; Bleomycin B2; Microcystin LR; Gramicidin S; Pristinamycin IA; Mycosubtilin; Tyrocidine; Fengycin; Surfactin; Lichenysin D; Iturin A; Bacillomycin D; Syringomycin; Bacitracin A; Aminomalonyl-[acp]; Colibactin

This pathway is Nonribosomal peptide structures - Candidatus Nucleicultrix amoebiphila.
KEGG pathway naf01054
Class: Metabolism > Metabolism of terpenoids and polyketides
